# Fructose and mannose metabolism - Paracidovorax avenae
KEGG pathway aaa00051
Organism: Paracidovorax avenae (Prokaryotes > Bacteria > Betaproteobacteria > Paracidovorax)
Derived from the reference map by orthology, which does not show that the pathway is active here.
Class: Metabolism > Carbohydrate metabolism

[GDP-Man biosynthesis, Fru-6P => GDP-Man (module M01000, complete in this genome)]
1) D-Fructose 6-phosphate <=> D-Mannose 6-phosphate. D-Mannose 6-phosphate <=> D-Fructose 6-phosphate (R00772, EC 5.3.1.8). Catalysed by mannose-1-phosphate guanylyltransferase / mannose-6-phosphate isomerase: Acav_0920.
2) D-Mannose 6-phosphate <=> D-Mannose 1-phosphate (R01818, EC 5.4.2.8). Catalysed by phosphomannomutase: Acav_2423.
3) D-Mannose 1-phosphate => GDP-mannose. GTP + D-Mannose 1-phosphate <=> Diphosphate + GDP-mannose (R00885, EC 2.7.7.13). Catalysed by mannose-1-phosphate guanylyltransferase / mannose-6-phosphate isomerase: Acav_0920.

[GDP-L-Fuc biosynthesis, GDP-Man => GDP-L-Fuc (module M01016, complete in this genome)]
1) GDP-mannose => GDP-4-dehydro-6-deoxy-D-mannose. GDP-mannose <=> GDP-4-dehydro-6-deoxy-D-mannose + H2O (R00888, EC 4.2.1.47). Catalysed by GDPmannose 4,6-dehydratase: Acav_0929.
2) GDP-4-dehydro-6-deoxy-D-mannose => GDP-L-fucose. GDP-L-fucose + NADP+ <=> GDP-4-dehydro-6-deoxy-D-mannose + NADPH + H+ (R05692, EC 1.1.1.271). Catalysed by GDP-L-fucose synthase: Acav_0930.

[Further reactions]
- D-Fructose => D-Fructose 6-phosphate. ATP + D-Fructose <=> ADP + D-Fructose 6-phosphate (R00760, EC 2.7.1.4). Catalysed by fructokinase: Acav_0910.
- D-Fructose 1,6-bisphosphate => D-Fructose 6-phosphate. D-Fructose 1,6-bisphosphate + H2O <=> D-Fructose 6-phosphate + Orthophosphate (R00762, EC 3.1.3.11). Catalysed by fructose-1,6-bisphosphatase I: Acav_1781.
- D-Fructose 1,6-bisphosphate <=> D-Glyceraldehyde 3-phosphate. D-Fructose 1,6-bisphosphate <=> Glycerone phosphate + D-Glyceraldehyde 3-phosphate (R01068, EC 4.1.2.13). Catalysed by fructose-bisphosphate aldolase, class II: Acav_4496.
- D-Glyceraldehyde 3-phosphate <=> Glycerone phosphate (R01015, EC 5.3.1.1). Catalysed by triosephosphate isomerase (TIM): Acav_1280.
- D-Fructose 1-phosphate <=> Glycerone phosphate + D-Glyceraldehyde (R02568, EC 4.1.2.13). Catalysed by fructose-bisphosphate aldolase, class II: Acav_4496.
- D-Fructose 1-phosphate => D-Fructose 1,6-bisphosphate. ATP + D-Fructose 1-phosphate <=> ADP + D-Fructose 1,6-bisphosphate (R13203, EC 2.7.1.56). Catalysed by 1-phosphofructokinase: Acav_4152.
- D-Fructose => D-Fructose 1-phosphate. Protein N(pi)-phospho-L-histidine + D-Fructose <=> Protein histidine + D-Fructose 1-phosphate (R03232, EC 2.7.1.202). Catalysed by fructose PTS system EIIBC or EIIC component: Acav_4151.
- D-Mannose => D-Mannose 6-phosphate. Protein N(pi)-phospho-L-histidine + D-Mannose <=> Protein histidine + D-Mannose 6-phosphate (R02630, EC 2.7.1.191). Catalysed by mannose PTS system EIIA component: Acav_0420.
- L-Sorbose => D-Sorbitol. D-Sorbitol + FAD <=> FADH2 + L-Sorbose (R02925, EC 1.1.99.21). Catalysed by D-sorbitol/glycerol dehydrogenase (acceptor) large subunit: Acav_0908.
- D-Sorbitol <=> D-Fructose. D-Sorbitol + NAD+ <=> D-Fructose + NADH + H+ (R00875, EC 1.1.1.-). Catalysed by galactitol 2-dehydrogenase / sorbitol dehydrogenase: Acav_0908.
- L-Fuculose 1-phosphate => (S)-Lactaldehyde + Glycerone phosphate. L-Fuculose 1-phosphate <=> Glycerone phosphate + (S)-Lactaldehyde (R02262, EC 4.1.2.17). Catalysed by L-fuculose-phosphate aldolase: Acav_1056.
- L-Fucose => L-Fucono-1,5-lactone. L-Fucose + NAD+ <=> L-Fucono-1,5-lactone + NADH + H+ (R08926, EC 1.1.1.122). Catalysed by D-threo-aldose 1-dehydrogenase: Acav_1659.
- L-Fucono-1,5-lactone => L-Fuconate. L-Fucono-1,5-lactone + H2O <=> L-Fuconate (R10689, EC 3.1.1.120). Catalysed by L-fucono-1,5-lactonase: Acav_1658.
- 2-Dehydro-3-deoxy-L-fuconate => 2,4-Diketo-3-deoxy-L-fuconate. 2-Dehydro-3-deoxy-L-fuconate + NAD+ <=> 2,4-Diketo-3-deoxy-L-fuconate + NADH + H+ (R10690, EC 1.1.1.434). Catalysed by 2-dehydro-3-deoxy-L-fuconate 4-dehydrogenase: Acav_1665, Acav_3782.
- Mannitol <=> D-Fructose. Mannitol + NAD+ <=> D-Fructose + NADH + H+ (R00868, EC 1.1.1.11). Catalysed by D-arabinitol 4-dehydrogenase: Acav_0907.

[Modules complete in this genome]
- GDP-L-Fuc biosynthesis, GDP-Man => GDP-L-Fuc (M01016)
- GDP-Man biosynthesis, Fru-6P => GDP-Man (M01000)
